Aminosugar metabolism in Risungbinella massiliensis GD1
Subsystem of AGORA2 Risungbinella massiliensis GD1, a genome-scale metabolic model of Risungbinella massiliensis GD1, version 2.01. It holds 11 reactions and 11 genes.

1. N-acetylmannosamine 6-phosphate epimerase (AMANAPEr), EC 5.1.3.9
   N-acetyl-D-mannosamine 6-phosphate(2-) <=> N-acetyl-D-glucosamine 6-phosphate(2-)  (cytosol)
   Genes: VJ09_RS14995

2. N-Acetylglucosamine-6-Phosphate Deacetylase (AGDC), EC 3.5.1.25
   N-acetyl-D-glucosamine 6-phosphate(2-) + Water => Acetate + D-Glucosamine 6-phosphate  (cytosol)
   Genes: VJ09_RS13630

3. Glucosamine-6-Phosphate Deaminase (G6PDA), EC 3.5.99.6
   D-Glucosamine 6-phosphate + Water => D-Fructose 6-phosphate + Ammonium  (cytosol)
   Genes: VJ09_RS13635 or VJ09_RS16890

4. Glutamine-Fructose-6-Phosphate Transaminase (GF6PTA), EC 2.6.1.16
   D-Fructose 6-phosphate + L-glutamine => D-Glucosamine 6-phosphate + L-glutamate  (cytosol)
   Genes: VJ09_RS09370

5. UDP-N-Acetylglucosamine Diphosphorylase (UAGDP), EC 2.7.7.23
   N-Acetyl-D-glucosamine 1-phosphate + proton + UTP => Diphosphate + UDP-N-acetyl-alpha-D-glucosamine(2-)  (cytosol)
   Genes: VJ09_RS11175 and VJ09_RS11175

6. UDP-N-acetylglucosamine 2-epimerase (UAG2E), EC 5.1.3.14
   UDP-N-acetyl-alpha-D-glucosamine(2-) <=> UDP-N-acetyl-D-mannosamine  (cytosol)
   Genes: VJ09_RS09845

7. beta-1,4-N-acetylmannosaminyltransferase (UACMAMAT), EC 2.4.1.187
   UDP-N-acetyl-D-mannosamine + Undecaprenyl diphospho N-acetyl-glucosamine <=> N-Acetyl-beta-D-mannosaminyl-1,4-N-acetyl-D- glucosaminyldiphosphoundecaprenol + proton + UDP  (cytosol)

8. UDP-N-acetyl-D-glucosamine 2-epimerase (Hydrolysis) (UAG2EMA), EC 3.2.1.183, 5.1.3.14, 5.1.3.7
   Water + UDP-N-acetyl-alpha-D-glucosamine(2-) <=> N-acetyl-D-mannosamine + proton + UDP  (cytosol)
   Genes: VJ09_RS09845

9. UDP-N-Acetylglucosamine 4-Epimerase (UAG4E), EC 5.1.3.7
   UDP-N-acetyl-alpha-D-glucosamine(2-) <=> UDP-N-acetyl-D-galactosamine(2-)  (cytosol)
   Genes: VJ09_RS04570 or VJ09_RS09935

10. UDP-N-acetylglucosamine acyltransferase (UAGAAT), EC 2.3.1.129
   (R)-3-Hydroxytetradecanoyl-[acyl-carrier protein] + UDP-N-acetyl-alpha-D-glucosamine(2-) <=> acyl carrier protein + UDP-3-O-(3-hydroxytetradecanoyl)-N-acetylglucosamine  (cytosol)
   Genes: VJ09_RS15870

11. UDP-N-acetylglucosamine 1-carboxyvinyltransferase (EC 2.5.1.7) (UAGCVT_r)
   Phosphoenolpyruvate + UDP-N-acetyl-alpha-D-glucosamine(2-) <=> hydrogenphosphate + UDP-N-acetyl-3-O-(1-carboxyvinyl)-D-glucosamine  (cytosol)
   Genes: VJ09_RS10010